Butanoate metabolism in Caballeronia cordobensis

Class: Lipid metabolism. Proteins placed by automatic annotation (unreviewed entries).

Member: hydroxybutyrate-dimer hydrolase (EC 3.1.1.22). Genes: AWB70_06332 (A0A158JDP2)
  (3R)-hydroxybutanoate dimer + H2O = 2 (R)-3-hydroxybutanoate + H(+) [RHEA:10172]
